L-histidine degradation into L-glutamate in Phytoactinopolyspora halophila

Class: Amino-acid degradation. Proteins placed by automatic annotation (unreviewed entries).

Sub-pathway: N-formimidoyl-L-glutamate from L-histidine
Step 1 of 3: histidine ammonia-lyase (EC 4.3.1.3). Genes: hutH (DPM12_02125, A0A329R4C6)
  L-histidine = trans-urocanate + NH4(+) [RHEA:21232]
Step 2 of 3: urocanate hydratase (EC 4.2.1.49). Genes: hutU (DPM12_02130, A0A329R2R6)
  4-imidazolone-5-propanoate = trans-urocanate + H2O [RHEA:13101]
Step 3 of 3: imidazolonepropionase (EC 3.5.2.7). Genes: hutI (DPM12_02145, A0A329R3A4)
  4-imidazolone-5-propanoate + H2O = N-formimidoyl-L-glutamate [RHEA:23660]
